Menaquinone biosynthesis in Micromonospora nigra

Class: Quinol/quinone metabolism. Proteins placed by automatic annotation (unreviewed entries).

Sub-pathway: menaquinol from 1,4-dihydroxy-2-naphthoate
Step 2 of 2: demethylmenaquinone methyltransferase (EC 2.1.1.163). Genes: menG (GA0070616_2898, A0A1C6S4D7)
  a 2-demethylmenaquinol + S-adenosyl-L-methionine = a menaquinol + S-adenosyl-L-homocysteine + H(+) [RHEA:42640]

Not placed at a step:
Member: futalosine hydrolase (EC 3.2.2.26). Genes: mqnB (GA0070616_3011, A0A1C6S660)
  futalosine + H2O = dehypoxanthine futalosine + hypoxanthine [RHEA:25904]
Member: aminodeoxyfutalosine synthase (EC 2.5.1.120). Genes: mqnE (GA0070616_2876, A0A1C6S453)
  3-[(1-carboxyvinyl)-oxy]benzoate + S-adenosyl-L-methionine + H2O = 6-amino-6-deoxyfutalosine + hydrogencarbonate + L-methionine + H(+) [RHEA:33075]
Member: cyclic dehypoxanthinyl futalosine synthase (EC 1.21.98.1). Genes: mqnC (GA0070616_2895, A0A1C6S4Y0)
  dehypoxanthine futalosine + S-adenosyl-L-methionine = cyclic dehypoxanthinylfutalosinate + 5'-deoxyadenosine + L-methionine + H(+) [RHEA:33083]
Member: 5,8-dihydroxy-2-naphthoate synthase (EC 4.1.99.29). Genes: mqnD (GA0070616_3009, A0A1C6S603)
  cyclic dehypoxanthinylfutalosinate = 1,4-dihydroxy-6-naphthoate + dihydroxyacetone [RHEA:33087]
Member: chorismate dehydratase (EC 4.2.1.151). Genes: mqnA (GA0070616_2887, A0A1C6S488)
  chorismate = 3-[(1-carboxyvinyl)-oxy]benzoate + H2O [RHEA:40051]
